Lipoprotein biosynthesis (diacylglyceryl transfer) in Roseivirga echinicomitans

Class: Protein modification. Proteins placed by automatic annotation (unreviewed entries).

Member: phosphatidylglycerol--prolipoprotein diacylglyceryl transferase (EC 2.5.1.145). Genes: lgt (AWN68_13065, A0A150XVR6)
  L-cysteinyl-[prolipoprotein] + a 1,2-diacyl-sn-glycero-3-phospho-(1'-sn-glycerol) = an S-1,2-diacyl-sn-glyceryl-L-cysteinyl-[prolipoprotein] + sn-glycerol 1-phosphate + H(+) [RHEA:56712]
